Lipid IV(A) biosynthesis in Pantoea agglomerans

Class: Glycolipid biosynthesis. Proteins placed by automatic annotation (unreviewed entries).

Sub-pathway: lipid IV(A) from (3R)-3-hydroxytetradecanoyl-[acyl-carrier-protein] and UDP-N-acetyl-alpha-D-glucosamine
Step 2 of 6: UDP-3-O-acyl-N-acetylglucosamine deacetylase (EC 3.5.1.108). Genes: lpxC (C7430_104104, A0A356RUW6)
  a UDP-3-O-[(3R)-3-hydroxyacyl]-N-acetyl-alpha-D-glucosamine + H2O = a UDP-3-O-[(3R)-3-hydroxyacyl]-alpha-D-glucosamine + acetate [RHEA:67816]
Step 3 of 6: UDP-3-O-(3-hydroxymyristoyl)glucosamine N-acyltransferase (EC 2.3.1.191). Genes: lpxD (DAPPPG734_16155, A0A379AKE0)
  a UDP-3-O-[(3R)-3-hydroxyacyl]-alpha-D-glucosamine + a (3R)-hydroxyacyl-[ACP] = a UDP-2-N,3-O-bis[(3R)-3-hydroxyacyl]-alpha-D-glucosamine + holo-[ACP] + H(+) [RHEA:53836]
  UDP-3-O-[(3R)-3-hydroxytetradecanoyl]-alpha-D-glucosamine + (3R)-hydroxytetradecanoyl-[ACP] = UDP-2-N,3-O-bis[(3R)-3-hydroxytetradecanoyl]-alpha-D-glucosamine + holo-[ACP] + H(+) [RHEA:17817]
Step 4 of 6: UDP-2,3-diacylglucosamine diphosphatase (EC 3.6.1.54). Genes: lpxH (NCTC9381_03946, A0A379AJB0)
  UDP-2-N,3-O-bis[(3R)-3-hydroxytetradecanoyl]-alpha-D-glucosamine + H2O = 2-N,3-O-bis[(3R)-3-hydroxytetradecanoyl]-alpha-D-glucosaminyl 1-phosphate + UMP + 2 H(+) [RHEA:25213]

Not placed at a step:
Other members. Genes: lpxK_1 (NCTC9381_03495, A0A379AIB5), lpxK_2 (NCTC9381_03496, A0A379AIC1)
